AGORA2 Bacteroidetes bacterium oral taxon 272 str F0290: Cell wall biosynthesis
Organism: Bacteroidetes bacterium oral taxon 272 str F0290
26 reactions and 12 genes.

1. glucosamine-1-phosphate N-acetyltransferase, EC 2.3.1.157
   Acetyl-CoA + D-Glucosamine 1-phosphate => N-Acetyl-D-glucosamine 1-phosphate + CoA + H+  (cytosol)
   MetaNetX MNXR2417

2. phosphoglucosamine mutase, EC 5.4.2.10
   D-Glucosamine 1-phosphate <=> D-Glucosamine 6-phosphate  (cytosol)
   Genes: HMPREF9012_RS03585
   MetaNetX MNXR4183

3. Stearoyl-glycerol-3-phosphate O-acyltransferase
   Glycerol 3-phosphate + Stearoyl-CoA (n-C18:0CoA) => 1-octadecanoyl-sn-glycerol 3-phosphate + CoA  (cytosol)
   MetaNetX MNXR92341

4. DTDP-4-Dehydrorhamnose 3, 5-Epimerase, EC 5.1.3.13
   dTDP-4-dehydro-6-deoxy-alpha-D-glucose(2-) => dTDP-4-dehydro-6-deoxy-L-mannose(2-)  (cytosol)
   Genes: HMPREF9012_RS03335
   MetaNetX MNXR74752

5. myristoyl-lipoteichoic acid synthesis (n=24), linked, N-acetylglucosamine substituted, EC 2.7.8.-
   Myristoyllipoteichoic acid (n=24), linked, unsubstituted + 24 UDP-N-acetyl-alpha-D-glucosamine(2-) <=> 24 H+ + Myristoyllipoteichoic acid (n=24), linked, N-acetyl-D-glucosamine + 24 UDP  (cytosol)
   Genes: HMPREF9012_RS07950
   MetaNetX MNXR67455

6. palmitoyl-lipoteichoic acid synthesis (n=24), linked, N-acetylglucosamine substituted, EC 2.7.8.-
   Palmitoyllipoteichoic acid (n=24), linked, unsubstituted + 24 UDP-N-acetyl-alpha-D-glucosamine(2-) <=> 24 H+ + Palmitoyllipoteichoic acid (n=24), linked, N-acetyl-D-glucosamine + 24 UDP  (cytosol)
   Genes: HMPREF9012_RS07950
   MetaNetX MNXR67454

7. stearoyl-lipoteichoic acid synthesis (n=24), linked, N-acetylglucosamine substituted, EC 2.7.8.-
   Stearoyllipoteichoic acid (n=24), linked, unsubstituted + 24 UDP-N-acetyl-alpha-D-glucosamine(2-) <=> 24 H+ + Stearoyllipoteichoic acid (n=24), linked, N-acetyl-D-glucosamine + 24 UDP  (cytosol)
   Genes: HMPREF9012_RS07950
   MetaNetX MNXR67456

8. anteisopentadecanoyl-lipoteichoic acid synthesis (n=24), linked, N-acetylglucosamine substituted, EC 2.7.8.-
   Anteisopentadecanoyllipoteichoic acid (n=24), linked, unsubstituted + 24 UDP-N-acetyl-alpha-D-glucosamine(2-) <=> Anteisopentadecanoyllipoteichoic acid (n=24), linked, N-acetyl-D-glucosamine + 24 H+ + 24 UDP  (cytosol)
   Genes: HMPREF9012_RS07950
   MetaNetX MNXR67461

9. anteisoheptadecanoyl-lipoteichoic acid synthesis (n=24), linked, N-acetylglucosamine substituted, EC 2.7.8.-
   Anteisoheptadecanoyllipoteichoic acid (n=24), linked, unsubstituted + 24 UDP-N-acetyl-alpha-D-glucosamine(2-) <=> Anteisoheptadecanoyllipoteichoic acid (n=24), linked, N-acetyl-D-glucosamine + 24 H+ + 24 UDP  (cytosol)
   Genes: HMPREF9012_RS07950
   MetaNetX MNXR67458

10. isotetradecanoyl-lipoteichoic acid synthesis (n=24), linked, N-acetylglucosamine substituted, EC 2.7.8.-
   Isotetradecanoyllipoteichoic acid (n=24), linked, unsubstituted + 24 UDP-N-acetyl-alpha-D-glucosamine(2-) <=> 24 H+ + Isotetradecanoyllipoteichoic acid (n=24), linked, N-acetyl-D-glucosamine + 24 UDP  (cytosol)
   Genes: HMPREF9012_RS07950
   MetaNetX MNXR67459

11. isopentadecanoyl-lipoteichoic acid synthesis (n=24), linked, N-acetylglucosamine substituted, EC 2.7.8.-
   Isopentadecanoyllipoteichoic acid (n=24), linked, unsubstituted + 24 UDP-N-acetyl-alpha-D-glucosamine(2-) <=> 24 H+ + Isopentadecanoyllipoteichoic acid (n=24), linked, N-acetyl-D-glucosamine + 24 UDP  (cytosol)
   Genes: HMPREF9012_RS07950
   MetaNetX MNXR67460

12. isohexadecanoyl-lipoteichoic acid synthesis (n=24), linked, N-acetylglucosamine substituted, EC 2.7.8.-
   Isohexadecanoyllipoteichoic acid (n=24), linked, unsubstituted + 24 UDP-N-acetyl-alpha-D-glucosamine(2-) <=> 24 H+ + Isohexadecanoyllipoteichoic acid (n=24), linked, N-acetyl-D-glucosamine + 24 UDP  (cytosol)
   Genes: HMPREF9012_RS07950
   MetaNetX MNXR67462

13. isoheptadecanoyl-lipoteichoic acid synthesis (n=24), linked, N-acetylglucosamine substituted, EC 2.7.8.-
   Isoheptadecanoyllipoteichoic acid (n=24), linked, unsubstituted + 24 UDP-N-acetyl-alpha-D-glucosamine(2-) <=> 24 H+ + Isoheptadecanoyllipoteichoic acid (n=24), linked, N-acetyl-D-glucosamine + 24 UDP  (cytosol)
   Genes: HMPREF9012_RS07950
   MetaNetX MNXR67457

14. UDP-N-acetylenolpyruvoylglucosamine reductase, EC 1.1.1.158
   H+ + NADPH + UDP-N-acetyl-3-O-(1-carboxyvinyl)-D-glucosamine => NADP+ + UDP-N-acetylmuramate  (cytosol)
   Genes: HMPREF9012_RS06570
   MetaNetX MNXR55988

15. UDP-N-acetylmuramoyl-L-alanine synthetase, EC 6.3.2.8
   L-alanine + ATP + UDP-N-acetylmuramate => ADP + H+ + phosphate + UDP-N-acetylmuramoyl-L-alanine  (cytosol)
   Genes: HMPREF9012_RS09165
   MetaNetX MNXR55986

16. UDP-N-acetylmuramoyl-L-alanyl-D-glutamate synthetase, EC 6.3.2.9
   ATP + D-Glutamate + UDP-N-acetylmuramoyl-L-alanine => ADP + H+ + phosphate + UDP-N-acetylmuramoyl-L-alanyl-D-glutamate  (cytosol)
   Genes: HMPREF9012_RS09180
   MetaNetX MNXR5205

17. UDP-N-acetylmuramoyl-L-alanyl-D-glutamyl-meso-2,6-diaminopimelate synthetase, EC 6.3.2.13
   meso-2,6-Diaminoheptanedioate + ATP + UDP-N-acetylmuramoyl-L-alanyl-D-glutamate => ADP + H+ + phosphate + UDP-N-acetylmuramoyl-L-alanyl-D-gamma-glutamyl-meso-2,6-diaminopimelate  (cytosol)
   Genes: HMPREF9012_RS09190
   MetaNetX MNXR5186

18. UDP-N-acetylmuramoyl-L-alanyl-D-glutamyl-meso-2,6-diaminopimeloyl-D-alanyl-D-alanine synthetase, EC 6.3.2.15
   D-Alanyl-D-alanine + ATP + UDP-N-acetylmuramoyl-L-alanyl-D-gamma-glutamyl-meso-2,6-diaminopimelate => ADP + H+ + phosphate + UDP-N-acetylmuramoyl-L-alanyl-D-glutamyl-meso-2,6-diaminopimeloyl-D-alanyl-D-alanine  (cytosol)
   MetaNetX MNXR5251

19. phospho-N-acetylmuramoyl-pentapeptide-transferase (meso-2,6-diaminopimelate), EC 2.7.8.13
   Undecaprenyl phosphate + UDP-N-acetylmuramoyl-L-alanyl-D-glutamyl-meso-2,6-diaminopimeloyl-D-alanyl-D-alanine => Undecaprenyl-diphospho-N-acetylmuramoyl-L-alanyl-D-glutamyl-meso-2,6-diaminopimeloyl-D-alanyl-D-alanine + UMP  (cytosol)
   Genes: HMPREF9012_RS09185
   MetaNetX MNXR4101

20. UDP-N-acetylglucosamine-N-acetylmuramyl-(pentapeptide)pyrophosphoryl-undecaprenol N-acetylglucosamine transferase, EC 2.4.1.227
   UDP-N-acetyl-alpha-D-glucosamine(2-) + Undecaprenyl-diphospho-N-acetylmuramoyl-L-alanyl-D-glutamyl-meso-2,6-diaminopimeloyl-D-alanyl-D-alanine => H+ + Undecaprenyl-diphospho-N-acetylmuramoyl-(N-acetylglucosamine)-L-ala-D-glu-meso-2,6-diaminopimeloyl-D-ala-D-ala + UDP  (cytosol)
   Genes: HMPREF9012_RS09170
   MetaNetX MNXR55985

21. Peptidoglycan subunit synthesis
   Peptidoglycan polymer (n-1 subunits) + H+ + Undecaprenyl-diphospho-N-acetylmuramoyl-(N-acetylglucosamine)-L-ala-D-glu-meso-2,6-diaminopimeloyl-D-ala-D-ala => Peptidoglycan polymer (n subunits) + CO2 + Undecaprenyl diphosphate  (cytosol)
   MetaNetX MNXR67415

22. undecaprenyl-diphosphatase, EC 3.6.1.27
   H2O + Undecaprenyl diphosphate => H+ + phosphate + Undecaprenyl phosphate  (cytosol)
   Genes: HMPREF9012_RS00190
   MetaNetX MNXR55989

23. UDP-N-acetylglucosamine:undecaprenylphosphate N-acetylglucosamine -1-phosphate transferase, EC 2.7.8.33
   UDP-N-acetyl-alpha-D-glucosamine(2-) + Undecaprenyl phosphate => UMP + Undecaprenyl diphospho N-acetyl-glucosamine  (cytosol)
   Genes: HMPREF9012_RS07950
   MetaNetX MNXR81467

24. phospho-N-acetylmuramoyl-pentapeptide-transferase (gamma-glutamate), EC 2.7.8.13
   UDP-N-acetylmuramoyl-L-alanyl-gamma-D-glutamyl-L-lysyl-D-alanyl-D-alanine + Undecaprenyl phosphate => Undecaprenyl-diphospho-N-acetylmuramoyl-L-alanyl-gamma-D-glutamyl-L-lysyl-D-alanyl-D-alanine + UMP  (cytosol)
   Genes: HMPREF9012_RS09185
   MetaNetX MNXR55822

25. UDP-N-acetylglucosamine-N-acetylmuramyl-(pentapeptide)pyrophosphoryl-undecaprenol N-acetylglucosamine transferase, EC 2.4.1.227
   Undecaprenyl-diphospho-N-acetylmuramoyl-L-alanyl-gamma-D-glutamyl-L-lysyl-D-alanyl-D-alanine + UDP-N-acetyl-alpha-D-glucosamine(2-) => H+ + Undecaprenyl-diphospho-N-acetylmuramoyl-(N-acetylglucosamine)-L-alanyl-gamma-D-glutamyl-L-lysyl-D-alanyl-D-alanine + UDP  (cytosol)
   Genes: HMPREF9012_RS09170
   MetaNetX MNXR55984

26. Undecaprenyl diphosphate synthase, EC 2.5.1.31
   Farnesyl diphosphate + 8 Isopentenyl diphosphate => 8 Diphosphate + Undecaprenyl diphosphate  (cytosol)
   Genes: HMPREF9012_RS07190 or HMPREF9012_RS00090
   MetaNetX MNXR55990